# Amino acid metabolism > degradation > lysine > bifunctional lysine ketoglutarate reductase and saccharopine dehydrogenase

Organism: Pisum sativum
Source: MapMan bin assignment (PLAZA 5.0)

Genes assigned to this bin (1):
- Psat4g019880

Identifier: 4.2.4.1
Parent bin: Amino acid metabolism > degradation > lysine
